One subsystem of Pantoea_conspicua (RamanLab/Metabolic-Modelling-of-the-ISS-Microbiome), a genome-scale metabolic model of Pantoea conspicua: 9 reactions and 6 genes.
The model file names no subsystems; reactions are grouped by the subsystem or pathway that their identifiers have in BiGG, VMH, KEGG or MetaCyc, so a group may be only a fragment of its pathway.

- H2O + N-acetyl-LL-2,6-diaminopimelate <=> Acetate + LL-2,6-Diaminopimelate in the cytosol. N6-Acetyl-LL-2,6-diaminoheptanedioate amidohydrolase (EC 3.5.1.47), encoded by HA41_RS17550.
- LL-2,6-Diaminopimelate <=> meso-2,6-Diaminopimelate in the cytosol. LL-2,6-Diaminoheptanedioate 2-epimerase (EC 5.1.1.7), encoded by HA41_RS10770.
- H+ + meso-2,6-Diaminopimelate <=> CO2 + L-Lysine in the cytosol. meso-2,6-diaminoheptanedioate carboxy-lyase (L-lysine-forming) (EC 4.1.1.20), encoded by HA41_RS11560.
- meso-2,6-Diaminopimelate + UDP-N-acetylmuramoyl-L-alanyl-D-glutamate + ATP => ADP + Phosphate + UDP-N-acetylmuramoyl-L-alanyl-D-gamma-glutamyl-meso-2-6-diaminopimelate + H+ in the cytosol. UDP-N-acetylmuramoyl-L-alanyl-D-glutamate:(L)-meso-2,6-diaminoheptanedioate gamma-ligase (ADP-forming) (EC 6.3.2.13), no gene assigned.
- ATP + Ala-Ala + UDP-N-acetylmuramoyl-L-alanyl-D-gamma-glutamyl-meso-2-6-diaminopimelate => UDP-N-acetylmuramoyl-L-alanyl-D-glutamyl-6-carboxy-L-lysyl-D-alanyl- D-alanine + ADP + Phosphate + H+ in the cytosol. UDP-N-acetylmuramoyl-L-alanyl-D-glutamyl-meso-2,6-diaminoheptanedioate:D-alanyl-D-alanine ligase(ADP-forming) (EC 6.3.2.10, 6.3.2.15), no gene assigned.
- H2O + N-Succinyl-L-2,6-diaminopimelate <=> Succinate + LL-2,6-Diaminopimelate in the cytosol. N-Succinyl-LL-2,6-diaminoheptanedioate amidohydrolase (EC 3.5.1.18), encoded by HA41_RS13175.
- L-2-Amino-6-oxopimelate => H2O + H+ + tetrahydrodipicolinate in the cytosol. rxn03012 (EC 3.5.99.-), no gene assigned.
- 2-Oxoglutarate + N-Succinyl-L-2,6-diaminopimelate <=> L-Glutamate + N-Succinyl-L-2-amino-6-oxopimelate in the cytosol. N-Succinyl-L-2,6-diaminoheptanedioate:2-oxoglutarate amino-transferase (EC 2.6.1.17), encoded by HA41_RS07525.
- CoA + N-Succinyl-L-2-amino-6-oxopimelate => H2O + Succinyl-CoA + tetrahydrodipicolinate in the cytosol. Succinyl-CoA:2,3,4,5-tetrahydropyridine-2,6-dicarboxylate N-succinyltransferase (EC 2.3.1.117), encoded by HA41_RS11935.

Genes: HA41_RS10770, HA41_RS17550, HA41_RS11560, HA41_RS07525, HA41_RS11935, HA41_RS13175

Subsystem: Lysine biosynthesis